Cysteine biosynthesis I

Organism: Citrullus lanatus
Source: Plant Reactome R-CLA-1119331; GO: L-cysteine biosynthetic process (GO:0019344)

Inferred computationally, by protein orthology, from the curated rice pathway; names of forms and residue numbers follow that pathway's proteins.

Parent pathway: Amino acid biosynthesis

Steps in order:

1. Serine O-acetyltransferase
Inputs: L-Ser + Ac-CoA
Outputs: OAcSer + CoA-SH
Takes place in: cytosol
Enzyme or catalyst: Cla003285, L-serine O-acetyltransferase activity (EC 2.3.1.30)
Where:
  L-Ser = L-serine zwitterion
  Ac-CoA = acetyl-CoA(4-)
  OAcSer = O-acetyl-L-serine
  CoA-SH = coenzyme A(4-)
Next: step 2

2. Cysteine synthase
Inputs: OAcSer + H2S
Outputs: L-Cys + CH3COO-
Takes place in: cytosol
Enzyme or catalyst: Homologues of cysteine synthase (LOC_OS03G53650.1), cysteine synthase activity (EC 2.5.1.47)
Where:
  H2S = hydrosulfide
  L-Cys = L-cysteine zwitterion
  CH3COO- = acetic acid
  Homologues of cysteine synthase (LOC_OS03G53650.1) = any of Cla011276, Cla022950, Cla019830

Participating genes (4): Cla003285, Cla011276, Cla019830, Cla022950